A KEGG organism pathway
Organism: Rhodococcus koreensis (Prokaryotes > Bacteria > Actinomycetota > Rhodococcus)
Projected from a reference pathway through KEGG orthologs, so not all of it need apply to this organism.

Reaction sequence 1
Step 1: L-Aspartate => Iminoaspartate. L-Aspartate + Oxygen <=> Iminoaspartate + Hydrogen peroxide (R00481, EC 1.4.3.16). Catalysed by L-aspartate oxidase: JWS14_05385.
Step 2: Iminoaspartate => Quinolinate. Quinolinate + 2 H2O + Orthophosphate <=> Iminoaspartate + Glycerone phosphate (R04292, EC 2.5.1.72). Catalysed by quinolinate synthase: nadA (JWS14_05390).
Step 3: Quinolinate => Nicotinate D-ribonucleotide. Nicotinate D-ribonucleotide + Diphosphate + CO2 <=> Quinolinate + 5-Phospho-alpha-D-ribose 1-diphosphate (R03348, EC 2.4.2.19). Catalysed by nicotinate-nucleotide pyrophosphorylase (carboxylating): JWS14_05380.
Step 4: Nicotinate D-ribonucleotide <=> Deamino-NAD+. ATP + Nicotinate D-ribonucleotide <=> Diphosphate + Deamino-NAD+ (R03005, EC 2.7.7.1, 2.7.7.18). Catalysed by nicotinate-nucleotide adenylyltransferase: JWS14_06710; HTH-type transcriptional regulator, transcriptional repressor of NAD biosynthesis genes: JWS14_09785.
Step 5: Deamino-NAD+ => NAD+. ATP + Deamino-NAD+ + Ammonia <=> AMP + Diphosphate + NAD+ (R00189, EC 6.3.1.5). Catalysed by NAD+ synthase: nadE (JWS14_34910).

Further reactions
* Nicotine => (S)-6-Hydroxynicotine. Nicotine + Acceptor + H2O <=> (S)-6-Hydroxynicotine + Reduced acceptor (R02860, EC 1.5.99.4). Catalysed by nicotine dehydrogenase subunit A: JWS14_44780.
* (R)-Nicotine => (R)-6-Hydroxynicotine. (R)-Nicotine + Acceptor + H2O <=> (R)-6-Hydroxynicotine + Reduced acceptor (R07946, EC 1.5.99.4). Catalysed by nicotine dehydrogenase subunit A: JWS14_44780.
* Maleic acid <=> Fumarate (R01087, EC 5.2.1.1). Catalysed by maleate isomerase: JWS14_19420, JWS14_24965.
* Succinate semialdehyde => Succinate. Succinate semialdehyde + NAD+ + H2O <=> Succinate + NADH + H+ (R00713, EC 1.2.1.16). Catalysed by succinate-semialdehyde dehydrogenase / glutarate-semialdehyde dehydrogenase: JWS14_04320, JWS14_10195, JWS14_20960, JWS14_21595, JWS14_24505, JWS14_26600, JWS14_29350, JWS14_30535, JWS14_30660, JWS14_36230, JWS14_41515, JWS14_42480, JWS14_44835, JWS14_46245, JWS14_48120.
* Succinate semialdehyde => Succinate. Succinate semialdehyde + NADP+ + H2O <=> Succinate + NADPH + H+ (R00714, EC 1.2.1.16, 1.2.1.79). Catalysed by succinate-semialdehyde dehydrogenase / glutarate-semialdehyde dehydrogenase: JWS14_04320, JWS14_10195, JWS14_20960, JWS14_21595, JWS14_24505, JWS14_26600, JWS14_29350, JWS14_30535, JWS14_30660, JWS14_36230, JWS14_41515, JWS14_42480, JWS14_44835, JWS14_46245, JWS14_48120.
* (2R,3S)-2,3-Dimethylmalate <=> Propanoate + Pyruvate (R01355, EC 4.1.3.32). Catalysed by 2,3-dimethylmalate lyase: JWS14_17170.
* Nicotinate D-ribonucleotide <=> Nicotinate. Nicotinate D-ribonucleotide + Diphosphate + ADP + Orthophosphate <=> Nicotinate + 5-Phospho-alpha-D-ribose 1-diphosphate + ATP + H2O + H+ (R01724, EC 6.3.4.21). Catalysed by nicotinate phosphoribosyltransferase: JWS14_07420.
* Nicotinate D-ribonucleotide => Nicotinate D-ribonucleoside. Nicotinate D-ribonucleotide + H2O <=> Nicotinate D-ribonucleoside + Orthophosphate (R03346, EC 3.1.3.5). Catalysed by 5'-nucleotidase: JWS14_22520; 5'-nucleotidase: JWS14_11650; 5'/3'-nucleotidase: JWS14_14590, JWS14_20760.
* Nicotinate D-ribonucleoside <=> Nicotinate. Nicotinate D-ribonucleoside + Orthophosphate <=> Nicotinate + alpha-D-Ribose 1-phosphate + H+ (R02295, EC 2.4.2.1). Catalysed by purine-nucleoside phosphorylase: JWS14_34050.
* Deamino-NAD+ => Nicotinate D-ribonucleotide. Deamino-NAD+ + H2O <=> AMP + Nicotinate D-ribonucleotide (R03004, EC 3.6.1.22, 3.6.1.9). Catalysed by NAD+ diphosphatase: nudC (JWS14_34660); nucleoside triphosphate diphosphatase: JWS14_31520.
* Nicotinamide => Nicotinate. Nicotinamide + H2O <=> Nicotinate + Ammonia (R01268, EC 3.5.1.19). Catalysed by nicotinamidase/pyrazinamidase: JWS14_07425.
* NAD+ => Nicotinamide D-ribonucleotide. NAD+ + H2O <=> AMP + Nicotinamide D-ribonucleotide (R00103, EC 3.6.1.22, 3.6.1.9). Catalysed by NAD+ diphosphatase: nudC; nucleoside triphosphate diphosphatase: JWS14_31520.
* Nicotinamide D-ribonucleotide <=> NAD+. ATP + Nicotinamide D-ribonucleotide <=> Diphosphate + NAD+ (R00137, EC 2.7.7.1, 2.7.7.18). Catalysed by nicotinate-nucleotide adenylyltransferase: JWS14_06710; HTH-type transcriptional regulator, transcriptional repressor of NAD biosynthesis genes: JWS14_09785.
* NAD+ => NADP+. ATP + NAD+ <=> ADP + NADP+ (R00104, EC 2.7.1.23). Catalysed by NAD+ kinase: JWS14_04880.
* NAD+ <=> NADP+. NADPH + NAD+ + H+ <=> NADP+ + NADH + H+ (R13176, EC 7.1.1.1). Catalysed by proton-translocating NAD(P)+ transhydrogenase subunit alpha: JWS14_08130, JWS14_08135, JWS14_08780, JWS14_08785, JWS14_46140; proton-translocating NAD(P)+ transhydrogenase subunit beta: JWS14_08125, JWS14_08790, pntB (JWS14_46145).
* Nicotinamide D-ribonucleotide => Nicotinate D-ribonucleotide. Nicotinamide D-ribonucleotide + H2O <=> Nicotinate D-ribonucleotide + Ammonia (R02322, EC 3.5.1.42). Catalysed by nicotinamide-nucleotide amidase: JWS14_30180, JWS14_36440.
* Nicotinamide D-ribonucleotide => Nicotinamide-beta-riboside. Nicotinamide D-ribonucleotide + H2O <=> Nicotinamide-beta-riboside + Orthophosphate (R02323, EC 3.1.3.5). Catalysed by 5'-nucleotidase: JWS14_22520; 5'-nucleotidase: JWS14_11650; 5'/3'-nucleotidase: JWS14_14590, JWS14_20760.
* Nicotinamide-beta-riboside <=> Nicotinamide. Nicotinamide-beta-riboside + Orthophosphate <=> Nicotinamide + alpha-D-Ribose 1-phosphate (R02294, EC 2.4.2.1). Catalysed by purine-nucleoside phosphorylase: JWS14_34050.
* Nicotinamide-beta-riboside => Nicotinamide D-ribonucleotide. ATP + Nicotinamide-beta-riboside <=> ADP + Nicotinamide D-ribonucleotide (R02324, EC 2.7.1.22). Catalysed by HTH-type transcriptional regulator, transcriptional repressor of NAD biosynthesis genes: JWS14_09785.

The pathway described above: Nicotinate and nicotinamide metabolism - Rhodococcus koreensis
KEGG pathway rko00760
Class: Metabolism > Metabolism of cofactors and vitamins

Modules complete in this genome
* NAD biosynthesis, aspartate => quinolinate => NAD (M00115)
